AGORA2 Staphylococcus intermedius NCTC 11048: Cell wall biosynthesis
Organism: Staphylococcus intermedius NCTC 11048
80 reactions and 35 genes.

1. CDP-glycerol polyglycerophosphate glycerophosphotransferase
   N-Acetyl-beta-D-mannosaminyl-1,4-N-acetyl-D- glucosaminyldiphosphoundecaprenol + 45 CDPglycerol <-> 45 CMP + 45 H+ + Prenol-45n teichoic acid  (cytosol)
   Genes: SINT_RS07690 and SINT_RS07980

2. D-alanine-polyphosphoribitol ligase
   45 D-alanine + 45 ATP + Prenol-45n teichoic acid -> 45 AMP + 45 H2O + 45 Diphosphate + Prenol-45n teichoic acid-alanine substituted  (cytosol)
   Genes: SINT_RS00480 and SINT_RS00470 and SINT_RS00475 and SINT_RS00485

3. Teichoic acid D-alanine substituted export
   Peptidoglycan polymer (n-1 subunits) + Prenol-45n teichoic acid-alanine substituted <-> glycerol teichoic acid (n=45), linked, D-ala substituted + Undecaprenyl phosphate  (cytosol)
   Genes: (SINT_RS07990 or SINT_RS12210 or SINT_RS01590) and (SINT_RS07985 or SINT_RS12215 or SINT_RS01600)

4. UDP-N-acetylglucosamine:undecaprenylphosphate N-acetylglucosamine -1-phosphate transferase, EC 2.7.8.33
   UDP-N-acetyl-alpha-D-glucosamine(2-) + Undecaprenyl phosphate -> UMP + Undecaprenyl diphospho N-acetyl-glucosamine  (cytosol)
   Genes: SINT_RS07455

5. Minor teichoic acid synthesis (n=30)
   H2O + 30 UDP-N-acetyl-D-galactosamine(2-) + 30 UDPglucose <-> minor teichoic acid (acetylgalactosamine glucose phosphate, n=30) + 30 UDP + 30 UMP  (cytosol)

6. teichuronic acid n=45 unlinked GalNAc-GlcA repeated
   45 UDP-N-acetyl-D-galactosamine(2-) + 45 UDP-D-glucuronate <-> 45 H+ + teichuronic acid (GlcA + GalNac, 45 repeating unit) + 45 UDP + 45 UMP  (cytosol)
   Genes: unknown gene and SINT_RS01835 and unknown genes

7. phospho-N-acetylmuramoyl-pentapeptide-transferase (gamma-glutamate), EC 2.7.8.13
   UDP-N-acetylmuramoyl-L-alanyl-gamma-D-glutamyl-L-lysyl-D-alanyl-D-alanine + Undecaprenyl phosphate -> Undecaprenyl-diphospho-N-acetylmuramoyl-L-alanyl-gamma-D-glutamyl-L-lysyl-D-alanyl-D-alanine + UMP  (cytosol)
   Genes: SINT_RS10745

8. UDP-N-acetylglucosamine-N-acetylmuramyl-(pentapeptide)pyrophosphoryl-undecaprenol N-acetylglucosamine transferase, EC 2.4.1.227
   Undecaprenyl-diphospho-N-acetylmuramoyl-L-alanyl-gamma-D-glutamyl-L-lysyl-D-alanyl-D-alanine + UDP-N-acetyl-alpha-D-glucosamine(2-) -> H+ + Undecaprenyl-diphospho-N-acetylmuramoyl-(N-acetylglucosamine)-L-alanyl-gamma-D-glutamyl-L-lysyl-D-alanyl-D-alanine + UDP  (cytosol)
   Genes: SINT_RS02560

9. glutamine synthetase (uaaGgla), EC 6.3.1.2
   ATP + Ammonium + Undecaprenyl-diphospho-N-acetylmuramoyl-(N-acetylglucosamine)-L-alanyl-gamma-D-glutamyl-L-lysyl-D-alanyl-D-alanine -> ADP + H+ + phosphate + Undecaprenyl-diphospho-N-acetylmuramoyl-(N-acetylglucosamine)-L-alanyl-D-isoglutaminyl-L-lysyl-D-alanyl-D-alanine  (cytosol)
   Genes: SINT_RS03265

10. phospho-N-acetylmuramoyl-pentapeptide-transferase (meso-2,6-diaminopimelate), EC 2.7.8.13
   Undecaprenyl phosphate + UDP-N-acetylmuramoyl-L-alanyl-D-glutamyl-meso-2,6-diaminopimeloyl-D-alanyl-D-alanine -> Undecaprenyl-diphospho-N-acetylmuramoyl-L-alanyl-D-glutamyl-meso-2,6-diaminopimeloyl-D-alanyl-D-alanine + UMP  (cytosol)
   Genes: SINT_RS10745

11. UDP-N-acetylglucosamine-N-acetylmuramyl-(pentapeptide)pyrophosphoryl-undecaprenol N-acetylglucosamine transferase, EC 2.4.1.227
   UDP-N-acetyl-alpha-D-glucosamine(2-) + Undecaprenyl-diphospho-N-acetylmuramoyl-L-alanyl-D-glutamyl-meso-2,6-diaminopimeloyl-D-alanyl-D-alanine -> H+ + Undecaprenyl-diphospho-N-acetylmuramoyl-(N-acetylglucosamine)-L-ala-D-glu-meso-2,6-diaminopimeloyl-D-ala-D-ala + UDP  (cytosol)
   Genes: SINT_RS02560

12. glutamine synthetase (uaagmda), EC 6.3.1.2
   ATP + Ammonium + Undecaprenyl-diphospho-N-acetylmuramoyl-(N-acetylglucosamine)-L-ala-D-glu-meso-2,6-diaminopimeloyl-D-ala-D-ala -> ADP + H+ + phosphate + Undecaprenyl-diphospho-N-acetylmuramoyl-(N-acetylglucosamine)-L-alanyl-D-glutaminyl-meso-2,6-diaminopimeloyl-D-alanyl-D-alanine  (cytosol)
   Genes: SINT_RS03265

13. Peptidoglycan subunit synthesis
   Peptidoglycan polymer (n-1 subunits) + H+ + Undecaprenyl-diphospho-N-acetylmuramoyl-(N-acetylglucosamine)-L-ala-D-glu-meso-2,6-diaminopimeloyl-D-ala-D-ala -> Peptidoglycan polymer (n subunits) + CO2 + Undecaprenyl diphosphate  (cytosol)
   Genes: SINT_RS02445 or SINT_RS04980

14. undecaprenyl-diphosphatase, EC 3.6.1.27
   H2O + Undecaprenyl diphosphate -> H+ + phosphate + Undecaprenyl phosphate  (cytosol)
   Genes: SINT_RS07750

15. Teichoic acid glucose substituted export
   Peptidoglycan polymer (n-1 subunits) + Prenol-45n teichoic acid-glucose substituted <-> glycerol teichoic acid (n=45), linked, glucose substituted + Undecaprenyl phosphate  (cytosol)
   Genes: (SINT_RS12215 or SINT_RS01600 or SINT_RS07985) and (SINT_RS01590 or SINT_RS12210 or SINT_RS07990)

16. Teichoic acid unsubstituted export
   Peptidoglycan polymer (n-1 subunits) + Prenol-45n teichoic acid <-> glycerol teichoic acid (n=45), linked, unsubstituted + Undecaprenyl phosphate  (cytosol)
   Genes: (SINT_RS01600 or SINT_RS12215 or SINT_RS07985) and (SINT_RS12210 or SINT_RS01590 or SINT_RS07990)

17. Polyglycerol-phosphate alpha-glucosyltransferase
   Prenol-45n teichoic acid + 45 UDPglucose <-> 45 H+ + Prenol-45n teichoic acid-glucose substituted + 45 UDP  (cytosol)
   Genes: SINT_RS02695 or SINT_RS15215 or SINT_RS15375

18. glucosamine-1-phosphate N-acetyltransferase, EC 2.3.1.157
   Acetyl-CoA + D-Glucosamine 1-phosphate -> N-Acetyl-D-glucosamine 1-phosphate + CoA + H+  (cytosol)
   Genes: SINT_RS12485 and SINT_RS12485

19. glutamine synthetase (uaaAgld), EC 6.3.1.2
   ATP + Ammonium + Undecaprenyl-diphospho-N-acetylmuramoyl-(N-acetylglucosamine)-L-alanyl-D-glutamyl-L-lysyl-D-alanyl-D-alanine -> ADP + H+ + phosphate + Undecaprenyl-diphospho-N-acetylmuramoyl-(N-acetylglucosamine)-L-alanyl-D-glutaminyl-L-lysyl-D-alanyl-D-alanine  (cytosol)
   Genes: SINT_RS03265

20. Hexadecanoyl(palmitoyl)-glycerol-3-phosphate O-acyltransferase
   Glycerol 3-phosphate + fa6coa,Iso-C16:0 CoA Isohexadecanoyl-CoA <-> 1-hexadecanoyl-sn-glycerol 3-phosphate + CoA  (cytosol)
   Genes: SINT_RS09650 and SINT_RS03060

21. isoheptadecanoyl-UDP-glucosyltransferase (monoglucosyl)
   1,2-Diisoheptadecanoyl-sn-glycerol + UDPglucose <-> H+ + Monoglucosyl-1,2 diisoheptadecanoylglycerol + UDP  (cytosol)
   Genes: SINT_RS00520

22. isoheptadecanoyl-UDP-glucosyltransferase (diglucosyl)
   Monoglucosyl-1,2 diisoheptadecanoylglycerol + UDPglucose <-> Diglucosyl-1,2 diisoheptadecanoylglycerol + H+ + UDP  (cytosol)
   Genes: SINT_RS00520

23. isoheptadecanoyl-lipoteichoic acid synthesis (n=24), linked, unsubstituted, EC 2.7.8.12
   24 CDPglycerol + Diglucosyl-1,2 diisoheptadecanoylglycerol <-> 24 CMP + 24 H+ + Isoheptadecanoyllipoteichoic acid (n=24), linked, unsubstituted  (cytosol)
   Genes: SINT_RS07690

24. Isoheptadecanoyl-lipoteichoic acid synthesis n=24 linked glucose substituted
   Isoheptadecanoyllipoteichoic acid (n=24), linked, unsubstituted + 24 UDPglucose <-> 24 H+ + Isoheptadecanoyllipoteichoic acid (n=24), linked, glucose substituted + 24 UDP  (cytosol)
   Genes: SINT_RS02695 or SINT_RS15215 or SINT_RS15375

25. Isoheptadecanoyl-lipoteichoic acid synthesis n=24 unlinked D-alanine substituted
   24 D-alanine + 24 ATP + Isoheptadecanoyllipoteichoic acid (n=24), linked, unsubstituted -> 24 AMP + 24 H2O + Isoheptadecanoyllipoteichoic acid (n=24), linked, D-alanine substituted + 24 Diphosphate  (cytosol)
   Genes: SINT_RS00485

26. isoheptadecanoyl-lipoteichoic acid synthesis (n=24), linked, N-acetylglucosamine substituted, EC 2.7.8.-
   Isoheptadecanoyllipoteichoic acid (n=24), linked, unsubstituted + 24 UDP-N-acetyl-alpha-D-glucosamine(2-) <-> 24 H+ + Isoheptadecanoyllipoteichoic acid (n=24), linked, N-acetyl-D-glucosamine + 24 UDP  (cytosol)
   Genes: SINT_RS07455

27. isopentadecanoyl-UDP-glucosyltransferase (monoglucosyl)
   1,2-Diisopentadecanoyl-sn-glycerol + UDPglucose <-> H+ + Monoglucosyl-1,2 diisopentadecanoylglycerol + UDP  (cytosol)
   Genes: SINT_RS00520

28. isopentadecanoyl-UDP-glucosyltransferase (diglucosyl)
   Monoglucosyl-1,2 diisopentadecanoylglycerol + UDPglucose <-> Diglucosyl-1,2 diisopentadecanoylglycerol + H+ + UDP  (cytosol)
   Genes: SINT_RS00520

29. isopentadecanoyl-lipoteichoic acid synthesis (n=24), linked, unsubstituted, EC 2.7.8.12
   24 CDPglycerol + Diglucosyl-1,2 diisopentadecanoylglycerol <-> 24 CMP + 24 H+ + Isopentadecanoyllipoteichoic acid (n=24), linked, unsubstituted  (cytosol)
   Genes: SINT_RS07690

30. Isopentadecanoyl-lipoteichoic acid synthesis n=24 linked glucose substituted
   Isopentadecanoyllipoteichoic acid (n=24), linked, unsubstituted + 24 UDPglucose <-> 24 H+ + Isopentadecanoyllipoteichoic acid (n=24), linked, glucose substituted + 24 UDP  (cytosol)
   Genes: SINT_RS02695 or SINT_RS15215 or SINT_RS15375

31. Isopentadecanoyl-lipoteichoic acid synthesis n=24 unlinked D-alanine substituted
   24 D-alanine + 24 ATP + Isopentadecanoyllipoteichoic acid (n=24), linked, unsubstituted -> 24 AMP + 24 H2O + Isopentadecanoyllipoteichoic acid (n=24), linked, D-alanine substituted + 24 Diphosphate  (cytosol)
   Genes: SINT_RS00485

32. isopentadecanoyl-lipoteichoic acid synthesis (n=24), linked, N-acetylglucosamine substituted, EC 2.7.8.-
   Isopentadecanoyllipoteichoic acid (n=24), linked, unsubstituted + 24 UDP-N-acetyl-alpha-D-glucosamine(2-) <-> 24 H+ + Isopentadecanoyllipoteichoic acid (n=24), linked, N-acetyl-D-glucosamine + 24 UDP  (cytosol)
   Genes: SINT_RS07455

33. isotetradecanoyl-UDP-glucosyltransferase (monoglucosyl)
   1,2-Diisotetradecanoyl-sn-glycerol + UDPglucose <-> H+ + Monoglucosyl-1,2 diisotetradecanoylglycerol + UDP  (cytosol)
   Genes: SINT_RS00520

34. isotetradecanoyl-UDP-glucosyltransferase (diglucosyl)
   Monoglucosyl-1,2 diisotetradecanoylglycerol + UDPglucose <-> Diglucosyl-1,2 diisotetradecanoylglycerol + H+ + UDP  (cytosol)
   Genes: SINT_RS00520

35. isotetradecanoyl-lipoteichoic acid synthesis (n=24), linked, unsubstituted, EC 2.7.8.12
   24 CDPglycerol + Diglucosyl-1,2 diisotetradecanoylglycerol <-> 24 CMP + 24 H+ + Isotetradecanoyllipoteichoic acid (n=24), linked, unsubstituted  (cytosol)
   Genes: SINT_RS07690

36. Isotetradecanoyl-lipoteichoic acid synthesis n=24 linked glucose substituted
   Isotetradecanoyllipoteichoic acid (n=24), linked, unsubstituted + 24 UDPglucose <-> 24 H+ + Isotetradecanoyllipoteichoic acid (n=24), linked, glucose substituted + 24 UDP  (cytosol)
   Genes: SINT_RS02695 or SINT_RS15215 or SINT_RS15375

37. Isotetradecanoyl-lipoteichoic acid synthesis n=24 unlinked D-alanine substituted
   24 D-alanine + 24 ATP + Isotetradecanoyllipoteichoic acid (n=24), linked, unsubstituted -> 24 AMP + 24 H2O + Isotetradecanoyllipoteichoic acid (n=24), linked, D-alanine substituted + 24 Diphosphate  (cytosol)
   Genes: SINT_RS00485

38. isotetradecanoyl-lipoteichoic acid synthesis (n=24), linked, N-acetylglucosamine substituted, EC 2.7.8.-
   Isotetradecanoyllipoteichoic acid (n=24), linked, unsubstituted + 24 UDP-N-acetyl-alpha-D-glucosamine(2-) <-> 24 H+ + Isotetradecanoyllipoteichoic acid (n=24), linked, N-acetyl-D-glucosamine + 24 UDP  (cytosol)
   Genes: SINT_RS07455

39. isohexadecanoyl-UDP-glucosyltransferase (monoglucosyl)
   1,2-Diisohexadecanoyl-sn-glycerol + UDPglucose <-> H+ + Monoglucosyl-1,2 diisohexadecanoylglycerol + UDP  (cytosol)
   Genes: SINT_RS00520

40. isohexadecanoyl-UDP-glucosyltransferase (diglucosyl)
   Monoglucosyl-1,2 diisohexadecanoylglycerol + UDPglucose <-> Diglucosyl-1,2 diisohexadecanoylglycerol + H+ + UDP  (cytosol)
   Genes: SINT_RS00520

41. isohexadecanoyl-lipoteichoic acid synthesis (n=24), linked, unsubstituted, EC 2.7.8.12
   24 CDPglycerol + Diglucosyl-1,2 diisohexadecanoylglycerol <-> 24 CMP + 24 H+ + Isohexadecanoyllipoteichoic acid (n=24), linked, unsubstituted  (cytosol)
   Genes: SINT_RS07690

42. Isohexadecanoyl-lipoteichoic acid synthesis n=24 linked glucose substituted
   Isohexadecanoyllipoteichoic acid (n=24), linked, unsubstituted + 24 UDPglucose <-> 24 H+ + Isohexadecanoyllipoteichoic acid (n=24), linked, glucose substituted + 24 UDP  (cytosol)
   Genes: SINT_RS15375 or SINT_RS15215 or SINT_RS02695

43. Isohexadecanoyl-lipoteichoic acid synthesis n=24 unlinked D-alanine substituted
   24 D-alanine + 24 ATP + Isohexadecanoyllipoteichoic acid (n=24), linked, unsubstituted -> 24 AMP + 24 H2O + Isohexadecanoyllipoteichoic acid (n=24), linked, D-alanine substituted + 24 Diphosphate  (cytosol)
   Genes: SINT_RS00485

44. isohexadecanoyl-lipoteichoic acid synthesis (n=24), linked, N-acetylglucosamine substituted, EC 2.7.8.-
   Isohexadecanoyllipoteichoic acid (n=24), linked, unsubstituted + 24 UDP-N-acetyl-alpha-D-glucosamine(2-) <-> 24 H+ + Isohexadecanoyllipoteichoic acid (n=24), linked, N-acetyl-D-glucosamine + 24 UDP  (cytosol)
   Genes: SINT_RS07455

45. Myristoyl-UDP-glucosyltransferase monoglucosyl
   1,2-Diacyl-sn-glycerol (ditetradecanoyl, n-C14:0) + UDPglucose <-> H+ + Monoglucosyl-1,2 dimyristoylglycerol + UDP  (cytosol)
   Genes: SINT_RS00520

46. Myristoyl-UDP-glucosyltransferase diglucosyl
   Monoglucosyl-1,2 dimyristoylglycerol + UDPglucose <-> Diglucosyl-1,2 dimyristoylglycerol + H+ + UDP  (cytosol)
   Genes: SINT_RS00520

47. myristoyl-lipoteichoic acid synthesis (n=24), linked, unsubstituted, EC 2.7.8.12
   24 CDPglycerol + Diglucosyl-1,2 dimyristoylglycerol <-> 24 CMP + 24 H+ + Myristoyllipoteichoic acid (n=24), linked, unsubstituted  (cytosol)
   Genes: SINT_RS07690

48. Myristoyl-lipoteichoic acid synthesis n=24 linked glucose substituted
   Myristoyllipoteichoic acid (n=24), linked, unsubstituted + 24 UDPglucose <-> 24 H+ + Myristoyllipoteichoic acid (n=24), linked, glucose substituted + 24 UDP  (cytosol)
   Genes: SINT_RS02695 or SINT_RS15215 or SINT_RS15375

49. Myristoyl-lipoteichoic acid synthesis n=24 unlinked D-alanine substituted
   24 D-alanine + 24 ATP + Myristoyllipoteichoic acid (n=24), linked, unsubstituted -> 24 AMP + 24 H2O + Myristoyllipoteichoic acid (n=24), linked, D-alanine substituted + 24 Diphosphate  (cytosol)
   Genes: SINT_RS00485

50. myristoyl-lipoteichoic acid synthesis (n=24), linked, N-acetylglucosamine substituted, EC 2.7.8.-
   Myristoyllipoteichoic acid (n=24), linked, unsubstituted + 24 UDP-N-acetyl-alpha-D-glucosamine(2-) <-> 24 H+ + Myristoyllipoteichoic acid (n=24), linked, N-acetyl-D-glucosamine + 24 UDP  (cytosol)
   Genes: SINT_RS07455

51. phosphoglucosamine mutase, EC 5.4.2.10
   D-Glucosamine 1-phosphate <-> D-Glucosamine 6-phosphate  (cytosol)
   Genes: SINT_RS06600 or SINT_RS01630

52. Palmitoyl-UDP-glucosyltransferase monoglucosyl
   1,2-Diacyl-sn-glycerol (dihexadecanoyl, n-C16:0) + UDPglucose <-> H+ + Monoglucosyl-1,2 dipalmitoylglycerol + UDP  (cytosol)
   Genes: SINT_RS00520

53. Palmitoyl-UDP-glucosyltransferase diglucosyl
   Monoglucosyl-1,2 dipalmitoylglycerol + UDPglucose <-> Diglucosyl-1,2 dipalmitoylglycerol + H+ + UDP  (cytosol)
   Genes: SINT_RS00520

54. palmitoyl-lipoteichoic acid synthesis (n=24), linked, unsubstituted, EC 2.7.8.12
   24 CDPglycerol + Diglucosyl-1,2 dipalmitoylglycerol <-> 24 CMP + 24 H+ + Palmitoyllipoteichoic acid (n=24), linked, unsubstituted  (cytosol)
   Genes: SINT_RS07690

55. Palmitoyl-lipoteichoic acid synthesis n=24 linked glucose substituted
   Palmitoyllipoteichoic acid (n=24), linked, unsubstituted + 24 UDPglucose <-> 24 H+ + Palmitoyllipoteichoic acid (n=24), linked, glucose substituted + 24 UDP  (cytosol)
   Genes: SINT_RS15215 or SINT_RS15375 or SINT_RS02695

56. Palmitoyl-lipoteichoic acid synthesis n=24 unlinked D-alanine substituted
   24 D-alanine + 24 ATP + Palmitoyllipoteichoic acid (n=24), linked, unsubstituted -> 24 AMP + 24 H2O + Palmitoyllipoteichoic acid (n=24), linked, D-alanine substituted + 24 Diphosphate  (cytosol)
   Genes: SINT_RS00485

57. palmitoyl-lipoteichoic acid synthesis (n=24), linked, N-acetylglucosamine substituted, EC 2.7.8.-
   Palmitoyllipoteichoic acid (n=24), linked, unsubstituted + 24 UDP-N-acetyl-alpha-D-glucosamine(2-) <-> 24 H+ + Palmitoyllipoteichoic acid (n=24), linked, N-acetyl-D-glucosamine + 24 UDP  (cytosol)
   Genes: SINT_RS07455

58. Stearoyl-glycerol-3-phosphate O-acyltransferase
   Glycerol 3-phosphate + Stearoyl-CoA (n-C18:0CoA) -> 1-octadecanoyl-sn-glycerol 3-phosphate + CoA  (cytosol)
   Genes: SINT_RS03060 and SINT_RS09650

59. Stearoyl-UDP-glucosyltransferase monoglucosyl
   1,2-Diacyl-sn-glycerol (dioctadecanoyl, n-C18:0) + UDPglucose -> H+ + Monoglucosyl-1,2 distearoylglycerol + UDP  (cytosol)
   Genes: SINT_RS00520

60. Stearoyl-UDP-glucosyltransferase diglucosyl
   Monoglucosyl-1,2 distearoylglycerol + UDPglucose -> Diglucosyl-1,2 distearoylglycerol + H+ + UDP  (cytosol)
   Genes: SINT_RS00520

61. stearoyl-lipoteichoic acid synthesis (n=24), linked, unsubstituted, EC 2.7.8.12
   24 CDPglycerol + Diglucosyl-1,2 distearoylglycerol <-> 24 CMP + 24 H+ + Stearoyllipoteichoic acid (n=24), linked, unsubstituted  (cytosol)
   Genes: SINT_RS07690

62. Stearoyl-lipoteichoic acsd synthesis n=24 linked glucose substituted
   Stearoyllipoteichoic acid (n=24), linked, unsubstituted + 24 UDPglucose <-> 24 H+ + Stearoyllipoteichoic acid (n=24), linked, glucose substituted + 24 UDP  (cytosol)
   Genes: SINT_RS15375 or SINT_RS15215 or SINT_RS02695

63. Stearoyl-lipoteichoic acid synthesis n=24 unlinked D-alanine substituted
   24 D-alanine + 24 ATP + Stearoyllipoteichoic acid (n=24), linked, unsubstituted -> 24 AMP + 24 H2O + 24 Diphosphate + Stearoyllipoteichoic acid (n=24), linked, D-alanine substituted  (cytosol)
   Genes: SINT_RS00485

64. stearoyl-lipoteichoic acid synthesis (n=24), linked, N-acetylglucosamine substituted, EC 2.7.8.-
   Stearoyllipoteichoic acid (n=24), linked, unsubstituted + 24 UDP-N-acetyl-alpha-D-glucosamine(2-) <-> 24 H+ + Stearoyllipoteichoic acid (n=24), linked, N-acetyl-D-glucosamine + 24 UDP  (cytosol)
   Genes: SINT_RS07455

65. Tetradecanoyl-CoA(myristoyl)-glycerol-3-phosphate O-acyltransferase
   Glycerol 3-phosphate + Tetradecanoyl-CoA (n-C14:0CoA) <-> 1-tetradecanoyl-sn-glycerol 3-phosphate + CoA  (cytosol)
   Genes: SINT_RS03060 and SINT_RS09650

66. anteisopentadecanoyl-lipoteichoic acid synthesis (n=24), linked, unsubstituted, EC 2.7.8.12
   24 CDPglycerol + Diglucosyl-1,2 dianteisopentadecanoylglycerol <-> Anteisopentadecanoyllipoteichoic acid (n=24), linked, unsubstituted + 24 CMP + 24 H+  (cytosol)
   Genes: SINT_RS07690

67. Anteisopentadecanoyl-lipoteichoic acid synthesis n=24 linked glucose substituted
   Anteisopentadecanoyllipoteichoic acid (n=24), linked, unsubstituted + 24 UDPglucose <-> Anteisopentadecanoyllipoteichoic acid (n=24), linked, glucose substituted + 24 H+ + 24 UDP  (cytosol)
   Genes: SINT_RS15375 or SINT_RS15215 or SINT_RS02695

68. Anteisopentadecanoyl-lipoteichoic acid synthesis n=24 unlinked D-alanine substituted
   Anteisopentadecanoyllipoteichoic acid (n=24), linked, unsubstituted + 24 D-alanine + 24 ATP -> Anteisopentadecanoyllipoteichoic acid (n=24), linked, D-alanine substituted + 24 AMP + 24 H2O + 24 Diphosphate  (cytosol)
   Genes: SINT_RS00485

69. anteisopentadecanoyl-lipoteichoic acid synthesis (n=24), linked, N-acetylglucosamine substituted, EC 2.7.8.-
   Anteisopentadecanoyllipoteichoic acid (n=24), linked, unsubstituted + 24 UDP-N-acetyl-alpha-D-glucosamine(2-) <-> Anteisopentadecanoyllipoteichoic acid (n=24), linked, N-acetyl-D-glucosamine + 24 H+ + 24 UDP  (cytosol)
   Genes: SINT_RS07455

70. anteisoheptadecanoyl-lipoteichoic acid synthesis (n=24), linked, unsubstituted, EC 2.7.8.12
   24 CDPglycerol + Diglucosyl-1,2 dianteisoheptadecanoylglycerol <-> Anteisoheptadecanoyllipoteichoic acid (n=24), linked, unsubstituted + 24 CMP + 24 H+  (cytosol)
   Genes: SINT_RS07690

71. Anteisoheptadecanoyl-lipoteichoic acid synthesis n=24 linked glucose substituted
   Anteisoheptadecanoyllipoteichoic acid (n=24), linked, unsubstituted + 24 UDPglucose <-> Anteisoheptadecanoyllipoteichoic acid (n=24), linked, glucose substituted + 24 H+ + 24 UDP  (cytosol)
   Genes: SINT_RS02695 or SINT_RS15215 or SINT_RS15375

72. Anteisoheptadecanoyl-lipoteichoic acid synthesis n=24 unlinked D-alanine substituted
   Anteisoheptadecanoyllipoteichoic acid (n=24), linked, unsubstituted + 24 D-alanine + 24 ATP -> Anteisoheptadecanoyllipoteichoic acid (n=24), linked, D-alanine substituted + 24 AMP + 24 H2O + 24 Diphosphate  (cytosol)
   Genes: SINT_RS00485

73. anteisoheptadecanoyl-lipoteichoic acid synthesis (n=24), linked, N-acetylglucosamine substituted, EC 2.7.8.-
   Anteisoheptadecanoyllipoteichoic acid (n=24), linked, unsubstituted + 24 UDP-N-acetyl-alpha-D-glucosamine(2-) <-> Anteisoheptadecanoyllipoteichoic acid (n=24), linked, N-acetyl-D-glucosamine + 24 H+ + 24 UDP  (cytosol)
   Genes: SINT_RS07455

74. UDP-N-acetylenolpyruvoylglucosamine reductase, EC 1.1.1.158
   H+ + NADPH + UDP-N-acetyl-3-O-(1-carboxyvinyl)-D-glucosamine -> NADP+ + UDP-N-acetylmuramate  (cytosol)
   Genes: SINT_RS07500

75. UDP-N-acetylmuramoyl-L-alanine synthetase, EC 6.3.2.8
   L-alanine + ATP + UDP-N-acetylmuramate -> ADP + H+ + phosphate + UDP-N-acetylmuramoyl-L-alanine  (cytosol)
   Genes: SINT_RS06915

76. UDP-N-acetylmuramoyl-L-alanyl-D-glutamate synthetase, EC 6.3.2.9
   ATP + D-Glutamate + UDP-N-acetylmuramoyl-L-alanine -> ADP + H+ + phosphate + UDP-N-acetylmuramoyl-L-alanyl-D-glutamate  (cytosol)
   Genes: SINT_RS10740

77. UDP-N-acetylmuramoyl-L-alanyl-D-glutamyl-meso-2,6-diaminopimelate synthetase, EC 6.3.2.13
   meso-2,6-Diaminoheptanedioate + ATP + UDP-N-acetylmuramoyl-L-alanyl-D-glutamate -> ADP + H+ + phosphate + UDP-N-acetylmuramoyl-L-alanyl-D-gamma-glutamyl-meso-2,6-diaminopimelate  (cytosol)

78. UDP-N-acetylmuramoyl-L-alanyl-D-glutamyl-meso-2,6-diaminopimeloyl-D-alanyl-D-alanine synthetase, EC 6.3.2.15
   D-Alanyl-D-alanine + ATP + UDP-N-acetylmuramoyl-L-alanyl-D-gamma-glutamyl-meso-2,6-diaminopimelate -> ADP + H+ + phosphate + UDP-N-acetylmuramoyl-L-alanyl-D-glutamyl-meso-2,6-diaminopimeloyl-D-alanyl-D-alanine  (cytosol)
   Genes: SINT_RS02705

79. Undecaprenyl diphosphate synthase, EC 2.5.1.31
   Farnesyl diphosphate + 8 Isopentenyl diphosphate -> 8 Diphosphate + Undecaprenyl diphosphate  (cytosol)
   Genes: SINT_RS03750

80. URFGTT, EC 2.1.1.-
   2-Octaprenyl-6-methoxy-1,4-benzoquinone + S-Adenosyl-L-methionine -> 2-Octaprenyl-3-methyl-6-methoxy-1,4-benzoquinone + S-Adenosyl-L-homocysteine + H+  (cytosol)
   Genes: SINT_RS08985

Genes: SINT_RS07455, SINT_RS00480, SINT_RS00470, SINT_RS00475, SINT_RS00485, SINT_RS07690, SINT_RS07980, SINT_RS12485, SINT_RS03265, SINT_RS09650, SINT_RS03060, SINT_RS00520, SINT_RS10745, SINT_RS02445, SINT_RS04980, SINT_RS06600, SINT_RS01630, SINT_RS02695, SINT_RS15215, SINT_RS15375, SINT_RS07990, SINT_RS12210, SINT_RS01590, SINT_RS07985, SINT_RS12215, SINT_RS01600, SINT_RS01835, SINT_RS02560, SINT_RS10740, SINT_RS06915, SINT_RS07500, SINT_RS07750, SINT_RS03750, SINT_RS02705, SINT_RS08985